Pathway: Glycerolipid metabolism - Ehrlichia muris
KEGG pathway emr00561
Organism: Ehrlichia muris (Prokaryotes > Bacteria > Alphaproteobacteria > Ehrlichia)
Genes are placed on KEGG's reference pathway by orthology. The organism may not use every step.
Class: Metabolism > Lipid metabolism

[Reactions]
  1-Acyl-sn-glycerol 3-phosphate => Phosphatidate. Phosphatidate + CoA <=> 1-Acyl-sn-glycerol 3-phosphate + Acyl-CoA (R02241, EC 2.3.1.51). Catalysed by 1-acyl-sn-glycerol-3-phosphate acyltransferase: EMUR_00165.
  Acyl phosphate + sn-Glycerol 3-phosphate => 1-Acyl-sn-glycerol 3-phosphate. Acyl phosphate + sn-Glycerol 3-phosphate <=> 1-Acyl-sn-glycerol 3-phosphate + Orthophosphate (R12241, EC 2.3.1.275). Catalysed by acyl phosphate:glycerol-3-phosphate acyltransferase: EMUR_04825.
  Acyl-[acyl-carrier protein] => Acyl phosphate. Acyl-[acyl-carrier protein] + Orthophosphate <=> Acyl phosphate + Acyl-carrier protein (R12240, EC 2.3.1.274). Catalysed by phosphate acyltransferase: EMUR_03020.
